Ribosome 50S subunit in Streptosporangium roseum DSM 43021

Genome GCF_000024865.1 (Actinomycetota); 33 of 33 orthologous groups present.

- RplA, Ribosomal protein L1 (COG0081): SROS_RS05110 (WP_012887816.1, 237 aa)
- RplB, Ribosomal protein L2 (COG0090): SROS_RS05205 (WP_012887834.1, 278 aa)
- RplC, Ribosomal protein L3 (COG0087): SROS_RS05190 (WP_012887831.1, 217 aa)
- RplD, Ribosomal protein L4 (COG0088): SROS_RS05195 (WP_012887832.1, 215 aa)
- RplE, Ribosomal protein L5 (COG0094): SROS_RS05250 (WP_012887843.1, 194 aa)
- RplF, Ribosomal protein L6P/L9E (COG0097): SROS_RS05265 (WP_012887846.1, 180 aa)
- RplI, Ribosomal protein L9 (COG0359): SROS_RS45170 (WP_012895698.1, 148 aa)
- RplJ, Ribosomal protein L10 (COG0244): SROS_RS05120 (WP_012887818.1, 174 aa)
- RplK, Ribosomal protein L11 (COG0080): SROS_RS05105 (WP_012887815.1, 143 aa)
- RplL, Ribosomal protein L7/L12 (COG0222): SROS_RS05125 (WP_012887819.1, 130 aa)
- RplM, Ribosomal protein L13 (COG0102): SROS_RS05380 (WP_012887869.1, 147 aa)
- RplN, Ribosomal protein L14 (COG0093): SROS_RS05240 (WP_012887841.1, 122 aa)
- RplO, Ribosomal protein L15 (COG0200): SROS_RS05285 (WP_012887850.1, 151 aa)
- RplP, Ribosomal protein L16/L10AE (COG0197): SROS_RS05225 (WP_012887838.1, 139 aa)
- RplQ, Ribosomal protein L17 (COG0203): SROS_RS05355 (WP_012887863.1, 176 aa)
- RplR, Ribosomal protein L18 (COG0256): SROS_RS05270 (WP_012887847.1, 127 aa)
- RplS, Ribosomal protein L19 (COG0335): SROS_RS08830 (WP_012888565.1, 117 aa)
- RplT, Ribosomal protein L20 (COG0292): SROS_RS29360 (WP_012892552.1, 127 aa)
- RplU, Ribosomal protein L21 (COG0261): SROS_RS35045 (WP_012893688.1, 100 aa)
- RplV, Ribosomal protein L22 (COG0091): SROS_RS05215 (WP_012887836.1, 117 aa)
- RplW, Ribosomal protein L23 (COG0089): SROS_RS05200 (WP_012887833.1, 100 aa)
- RplX, Ribosomal protein L24 (COG0198): SROS_RS05245 (WP_012887842.1, 101 aa)
- RplY, Ribosomal protein L25 (general stress protein Ctc) (COG1825): SROS_RS41585 (WP_012894977.1, 199 aa)
- RpmA, Ribosomal protein L27 (COG0211): SROS_RS35040 (WP_012893687.1, 85 aa)
- RpmB, Ribosomal protein L28 (COG0227): SROS_RS38570 (WP_012894387.1, 61 aa)
- RpmC, Ribosomal protein L29 (COG0255): SROS_RS05230 (WP_012887839.1, 78 aa)
- RpmD, Ribosomal protein L30/L7E (COG1841): SROS_RS05280 (WP_012887849.1, 60 aa)
- RpmE, Ribosomal protein L31 (COG0254): SROS_RS07955 (WP_012888391.1, 72 aa), SROS_RS36540 (WP_012893980.1, 81 aa)
- RpmF, Ribosomal protein L32 (COG0333): SROS_RS48275 (WP_012894381.1, 59 aa)
- RpmG, Ribosomal protein L33 (COG0267): SROS_RS03550 (WP_012887505.1, 54 aa), SROS_RS36545 (WP_012893981.1, 54 aa)
- RpmH, Ribosomal protein L34 (COG0230): SROS_RS45340 (WP_012895733.1, 45 aa)
- RpmI, Ribosomal protein L35 (COG0291): SROS_RS29365 (WP_012892553.1, 64 aa)
- RpmJ, Ribosomal protein L36 (COG0257): SROS_RS05330 (WP_003956441.1, 37 aa)
